Organism: Ornithinimicrobium pratense. Proteins placed by automatic annotation (unreviewed entries).

Sub-pathway: 2-oxobutanoate from L-threonine
Step 1 of 1: threonine ammonia-lyase (EC 4.3.1.19). Genes: ilvA (FY030_15080, A0A5J6V7M1)
  L-threonine = 2-oxobutanoate + NH4(+) [RHEA:22108]

Sub-pathway: L-isoleucine from 2-oxobutanoate
Step 1 of 4: acetolactate synthase (EC 2.2.1.6). Genes: FY030_13680 (A0A5J6V6G7), ilvN (FY030_13675, A0A5J6VAK9)
  2 pyruvate + H(+) = (2S)-2-acetolactate + CO2 [RHEA:25249]
Step 2 of 4: ketol-acid reductoisomerase (NADP(+)) (EC 1.1.1.86); ketol-acid reductoisomerase [NAD(P)(+)] (EC 1.1.1.383). Genes: ilvC (FY030_13670, A0A5J6V6T6)
  (2R)-2,3-dihydroxy-3-methylbutanoate + NADP(+) = (2S)-2-acetolactate + NADPH + H(+) [RHEA:22068]
  (2R,3R)-2,3-dihydroxy-3-methylpentanoate + NADP(+) = (S)-2-ethyl-2-hydroxy-3-oxobutanoate + NADPH + H(+) [RHEA:13493]
Step 3 of 4: dihydroxy-acid dehydratase (EC 4.2.1.9). Genes: ilvD (FY030_13665, A0A5J6V931)
  (2R,3R)-2,3-dihydroxy-3-methylpentanoate = (S)-3-methyl-2-oxopentanoate + H2O [RHEA:27694]
  (2R)-2,3-dihydroxy-3-methylbutanoate = 3-methyl-2-oxobutanoate + H2O [RHEA:24809]
Step 4 of 4: branched-chain-amino-acid transaminase (EC 2.6.1.42). Genes: FY030_03270 (A0A5J6V3I8)
  L-leucine + 2-oxoglutarate = 4-methyl-2-oxopentanoate + L-glutamate [RHEA:18321]
  L-valine + 2-oxoglutarate = 3-methyl-2-oxobutanoate + L-glutamate [RHEA:24813]
  L-isoleucine + 2-oxoglutarate = (S)-3-methyl-2-oxopentanoate + L-glutamate [RHEA:24801]

Pathway: L-isoleucine biosynthesis (amino-acid biosynthesis) in Ornithinimicrobium pratense.
